A KEGG organism pathway
Organism: Equus przewalskii (Przewalski's horse) (Eukaryotes > Animals > Mammals > Perissodactyla)
Derived from the reference map by orthology, which does not show that the pathway is active here.

Reactions:
  beta-Carotene => Retinal. beta-Carotene + Oxygen <=> 2 Retinal (R00032, EC 1.13.11.63). Catalysed by beta-carotene 15,15'-dioxygenase: BCO1 (103554670).
  Retinal => Retinoate. Retinal + NAD+ + H2O <=> Retinoate + NADH + H+ (R02123, EC 1.2.1.36). Catalysed by retinal dehydrogenase: ALDH1A2 (103552036), ALDH1A1 (103565224), ALDH1A3 (103557113).
  Retinoate => all-trans-18-Hydroxyretinoic acid. Retinoate + [Reduced NADPH---hemoprotein reductase] + Oxygen <=> all-trans-18-Hydroxyretinoic acid + [Oxidized NADPH---hemoprotein reductase] + H2O (R08390, EC 1.14.14.-). Catalysed by cytochrome P450 family 26 subfamily A: CYP26A1 (103551245); cytochrome P450 family 26 subfamily B: CYP26B1 (103557120); cytochrome P450 family 26 subfamily C: CYP26C1 (103551257).
  Retinoate => all-trans-4-Hydroxyretinoic acid. Retinoate + [Reduced NADPH---hemoprotein reductase] + Oxygen <=> all-trans-4-Hydroxyretinoic acid + [Oxidized NADPH---hemoprotein reductase] + H2O (R08392, EC 1.14.14.-). Catalysed by cytochrome P450 family 26 subfamily A: CYP26A1; cytochrome P450 family 26 subfamily B: CYP26B1; cytochrome P450 family 26 subfamily C: CYP26C1.
  Retinal => Retinoate. Retinal + Oxygen + H2O <=> Retinoate + Hydrogen peroxide (R02125, EC 1.2.3.1). Catalysed by aldehyde oxidase: AOX1 (103541147), AOX1 (103543311).
  11-cis-Retinal <=> 11-cis-Retinol. 11-cis-Retinol + NAD+ <=> 11-cis-Retinal + NADH + H+ (R03048, EC 1.1.1.315, 1.1.1.-). Catalysed by 11-cis-retinol dehydrogenase / 3alpha-hydroxysteroid dehydrogenase: RDH5 (103560206); retinol dehydrogenase 10: RDH10 (103566197).
  11-cis-Retinol => 11-cis-Retinyl palmitate. Palmitoyl-CoA + 11-cis-Retinol <=> CoA + 11-cis-Retinyl palmitate (R08381, EC 2.3.1.76). Catalysed by diacylglycerol O-acyltransferase 1: DGAT1 (103540220).
  11-cis-Retinol => 11-cis-Retinyl palmitate. Palmitoylphosphatidylcholine + 11-cis-Retinol <=> 11-cis-Retinyl palmitate + 2-Acyl-sn-glycero-3-phosphocholine (R08389, EC 2.3.1.135). Catalysed by phosphatidylcholine-retinol O-acyltransferase: LRAT (103553820).
  11-cis-Retinal <=> 11-cis-Retinol. 11-cis-Retinol + NADP+ <=> 11-cis-Retinal + NADPH + H+ (R08380, EC 1.1.1.-). Catalysed by retinol dehydrogenase 10: RDH10; retinol dehydrogenase 11: RDH11 (103541138).
  9-cis-Retinol <=> 9-cis-Retinal. 9-cis-Retinol + NAD+ <=> 9-cis-Retinal + NADH + H+ (R08382, EC 1.1.1.315). Catalysed by 11-cis-retinol dehydrogenase / 3alpha-hydroxysteroid dehydrogenase: RDH5.
  9-cis-Retinal => 9-cis-Retinoic acid. 9-cis-Retinal + Oxygen + H2O <=> 9-cis-Retinoic acid + Hydrogen peroxide (R08384, EC 1.2.3.1). Catalysed by aldehyde oxidase: AOX1.
  9-cis-Retinal => 9-cis-Retinoic acid. 9-cis-Retinal + NAD+ + H2O <=> 9-cis-Retinoic acid + NADH + H+ (R08385, EC 1.2.1.36). Catalysed by retinal dehydrogenase: ALDH1A2, ALDH1A1, ALDH1A3.
  9-cis-Retinol <=> 9-cis-Retinal. 9-cis-Retinol + NADP+ <=> 9-cis-Retinal + NADPH + H+ (R08383, EC 1.1.1.-). Catalysed by dehydrogenase/reductase SDR family member 4: 103564013; retinol dehydrogenase 11: RDH11; retinol dehydrogenase 12: RDH12 (103541139).
  Retinol <=> Retinal. Retinol + NAD+ <=> Retinal + NADH + H+ (R02124, EC 1.1.1.1, 1.1.1.105). Catalysed by S-(hydroxymethyl)glutathione dehydrogenase / alcohol dehydrogenase: ADH5 (103553731); retinol dehydrogenase / 3alpha-hydroxysteroid dehydrogenase: DHRS9 (103567615); retinol dehydrogenase 16: 103544242, 103567725, 103567726, 103567727, 103567728; 17beta-estradiol 17-dehydrogenase / all-trans-retinol dehydrogenase (NAD+) / 3alpha(17beta)-hydroxysteroid dehydrogenase (NAD+): HSD17B6 (103565330); alcohol dehydrogenase 1/7: 103541640, 103567542; alcohol dehydrogenase 6: 103544018; alcohol dehydrogenase 4: ADH4 (103542862); all-trans-retinol dehydrogenase (NAD+): SDR16C5 (103552507).
  Retinol => Retinyl ester. Acyl-CoA + Retinol <=> CoA + Retinyl ester (R02366, EC 2.3.1.76). Catalysed by diacylglycerol O-acyltransferase 1: DGAT1; diacylglycerol O-acyltransferase 2-like protein 4: AWAT2 (103541350).
  Retinyl ester => Retinol. Retinyl palmitate + H2O <=> Retinol + Hexadecanoic acid (R02368, EC 3.1.1.-). Catalysed by patatin-like phospholipase domain-containing protein 4: PNPLA4 (103563416).
  Retinol <=> Retinyl palmitate. Palmitoyl-CoA + Retinol <=> CoA + Retinyl palmitate (R02367, EC 2.3.1.76). Catalysed by diacylglycerol O-acyltransferase 1: DGAT1; diacylglycerol O-acyltransferase 2-like protein 4: AWAT2.
  Retinol <=> Retinal. Retinol + NADP+ <=> Retinal + NADPH + H+ (R08379, EC 1.1.1.300, 1.1.1.-). Catalysed by short-chain dehydrogenase/reductase 3: DHRS3 (103552172); dehydrogenase/reductase SDR family member 4: 103564013; retinol dehydrogenase 8: RDH8 (103558085); retinol dehydrogenase 10: RDH10; retinol dehydrogenase 11: RDH11; retinol dehydrogenase 12: RDH12; retinol dehydrogenase 13: RDH13 (103554723).
  Retinol => Retinyl ester. Phosphatidylcholine + Retinol <=> 2-Acyl-sn-glycero-3-phosphocholine + Retinyl ester (R08387, EC 2.3.1.135). Catalysed by phosphatidylcholine-retinol O-acyltransferase: LRAT.
  Retinyl ester => 11-cis-Retinol. Retinyl ester + H2O <=> 11-cis-Retinol + Fatty acid (R08388, EC 3.1.1.64). Catalysed by retinoid isomerohydrolase / lutein isomerase: RPE65 (103556149).

The pathway described above: Retinol metabolism - Equus przewalskii (Przewalski's horse)
KEGG pathway epz00830
Class: Metabolism > Metabolism of cofactors and vitamins
